ADP-L-glycero-beta-D-manno-heptose biosynthesis in Acetobacter oryzoeni

Class: Nucleotide-sugar biosynthesis. Proteins placed by automatic annotation (unreviewed entries).

Sub-pathway: ADP-L-glycero-beta-D-manno-heptose from D-glycero-beta-D-manno-heptose 7-phosphate
Step 1 of 4: D-glycero-beta-D-manno-heptose-7-phosphate kinase (EC 2.7.1.167); D-glycero-beta-D-manno-heptose 1-phosphate adenylyltransferase (EC 2.7.7.70). Genes: hldE (EOV40_003220, A0A5B9GGI1)
  D-glycero-beta-D-manno-heptose 7-phosphate + ATP = D-glycero-beta-D-manno-heptose 1,7-bisphosphate + ADP + H(+) [RHEA:27473]
  D-glycero-beta-D-manno-heptose 1-phosphate + ATP + H(+) = ADP-D-glycero-beta-D-manno-heptose + diphosphate [RHEA:27465]
Step 4 of 4: ADP-glyceromanno-heptose 6-epimerase (EC 5.1.3.20). Genes: rfaD (EOV40_010820, A0A5B9GJC7)
  ADP-D-glycero-beta-D-manno-heptose = ADP-L-glycero-beta-D-manno-heptose [RHEA:17577]
